Protoporphyrin-IX biosynthesis in Rhodoferax antarcticus ANT.BR

Class: Porphyrin-containing compound metabolism. Proteins placed by automatic annotation (unreviewed entries).

Sub-pathway: 5-aminolevulinate from L-glutamyl-tRNA(Glu)
Step 1 of 2: glutamyl-tRNA reductase (EC 1.2.1.70). Genes: hemA (BLL52_2048, A0A1Q8YDB2)
  (S)-4-amino-5-oxopentanoate + tRNA(Glu) + NADP(+) = L-glutamyl-tRNA(Glu) + NADPH + H(+) [RHEA:12344]
Step 2 of 2: glutamate-1-semialdehyde 2,1-aminomutase (EC 5.4.3.8). Genes: hemL (BLL52_0151, A0A1Q8YKG7)
  (S)-4-amino-5-oxopentanoate = 5-aminolevulinate [RHEA:14265]

Sub-pathway: coproporphyrinogen-III from 5-aminolevulinate
Step 1 of 4: porphobilinogen synthase (EC 4.2.1.24). Genes: BLL52_0995 (A0A1Q8YIL8)
  2 5-aminolevulinate = porphobilinogen + 2 H2O + H(+) [RHEA:24064]
Step 2 of 4: hydroxymethylbilane synthase (EC 2.5.1.61). Genes: hemC (BLL52_2060, A0A1Q8YCV3)
  4 porphobilinogen + H2O = hydroxymethylbilane + 4 NH4(+) [RHEA:13185]
Step 4 of 4: uroporphyrinogen decarboxylase (EC 4.1.1.37). Genes: hemE (BLL52_1790, A0A1Q8YGJ8)
  uroporphyrinogen III + 4 H(+) = coproporphyrinogen III + 4 CO2 [RHEA:19865]

Sub-pathway: protoporphyrinogen-IX from coproporphyrinogen-III (AdoMet route)
Step 1 of 1: coproporphyrinogen dehydrogenase (EC 1.3.98.3). Genes: hemN (BLL52_2718, A0A1Q8YET2)
  coproporphyrinogen III + 2 S-adenosyl-L-methionine = protoporphyrinogen IX + 2 5'-deoxyadenosine + 2 L-methionine + 2 CO2 [RHEA:15425]

Sub-pathway: protoporphyrin-IX from protoporphyrinogen-IX
Step 1 of 1: protoporphyrinogen IX dehydrogenase (quinone) (EC 1.3.5.3). Genes: hemG (BLL52_1188, A0A1Q8YH15)
  protoporphyrinogen IX + 3 a ubiquinone = protoporphyrin IX + 3 a ubiquinol [RHEA:63936]
  protoporphyrinogen IX + 3 a quinone = protoporphyrin IX + 3 a quinol [RHEA:65032]
  protoporphyrinogen IX + 3 a menaquinone = protoporphyrin IX + 3 a menaquinol [RHEA:27409]
